L-alanine degradation via transaminase pathway in Friedmanniomyces simplex

Class: Amino-acid degradation. Proteins placed by automatic annotation (unreviewed entries).

Other members. Genes: B0A55_09813 (A0A4U0WM77), B0A55_00844 (A0A4U0Y1N4)
